Organism: Cardamine hirsuta
Source: MapMan bin assignment (PLAZA 5.0)

Genes assigned to this bin (3):
- CARHR194830
- CARHR217100
- CARHR217110

MapMan bin: RNA processing > RNA surveillance > mRNA deadenylation-dependent decay > mRNA deadenylation > CCR4-NOT complex > component NOT3/5
Identifier: 16.4.2.1.2.5
Parent bin: RNA processing > RNA surveillance > mRNA deadenylation-dependent decay > mRNA deadenylation > CCR4-NOT complex
